DTTP biosynthesis in Natrinema halophilum

Class: Pyrimidine metabolism. Proteins placed by automatic annotation (unreviewed entries).

Member: thymidylate synthase (EC 2.1.1.45). Genes: thyA (HYG82_01245, A0A7D5GFF1)
  dUMP + (6R)-5,10-methylene-5,6,7,8-tetrahydrofolate = 7,8-dihydrofolate + dTMP [RHEA:12104]
